Glycogen biosynthesis in Phytoactinopolyspora halotolerans

Class: Glycan biosynthesis. Proteins placed by automatic annotation (unreviewed entries).

Member: glucose-1-phosphate adenylyltransferase (EC 2.7.7.27). Genes: glgC (G1H10_10215, A0A6L9S701)
  alpha-D-glucose 1-phosphate + ATP + H(+) = ADP-alpha-D-glucose + diphosphate [RHEA:12120]
Member: maltokinase (EC 2.7.1.175). Genes: G1H10_12290 (A0A6L9S702)
  D-maltose + ATP = alpha-maltose 1-phosphate + ADP + H(+) [RHEA:31915]
Other members. Genes: glgB (G1H10_12295, A0A6L9S7H8)
